Glycerol degradation via glycerol kinase pathway in Lophotis ruficrista

Class: Polyol metabolism. Proteins placed by automatic annotation (unreviewed entries).

Other members. Genes: Gk_0 (LOPRUF_R05989, A0A7K8JGD7), Gk_1 (LOPRUF_R08731, A0A7K8KHM8)
